One subsystem of 441162.11 (emmamglass/ProbioticsAndWomensHealth), a genome-scale metabolic model of Burkholderia oklahomensis C6786: 23 reactions and 51 genes.
The model file names no subsystems; reactions are grouped by the subsystem or pathway that their identifiers have in BiGG, VMH, KEGG or MetaCyc, so a group may be only a fragment of its pathway.
Identifiers like boc:BG90_1622 are KEGG genes, often of other species, which seem to stand in for this genome's matching genes.

- 2 H2O + NADP + 1-Pyrroline-5-carboxylate ⇌ NADPH + L-Glutamate + H+ in the cytosol. (S)-1-Pyrroline-5-Carboxylate:Nadp+ Oxidoreductase (EC 1.5.1.12), encoded by boc:BG90_1622 or apre:CNX65_15635.
- L-Glutamine + D-fructose-6-phosphate ⇌ L-Glutamate + D-Glucosamine phosphate in the cytosol. Glucosamine--Fructose-6-Phosphate Aminotransferase (Isomerizing) (EC 2.6.1.16), encoded by boc:BG90_1090 or red:roselon_00100 or boc:BG90_1289 or boc:BG90_4368.
- 2 H2O + NAD + 1-Pyrroline-5-carboxylate ⇌ NADH + L-Glutamate + H+ in the cytosol. 1-Pyrroline-5-Carboxylate Dehydrogenase (EC 1.5.1.12), encoded by boc:BG90_1622 or apre:CNX65_15635.
- H2O + NAD + L-Glutamate ⇌ NADH + NH3 + 2-Oxoglutarate + H+ in the cytosol. L-Glutamate:NAD+ oxidoreductase (deaminating) (EC 1.4.1.2, 1.4.1.3, 1.4.1.4), encoded by boc:BG90_2146.
- H2O + NADP + L-Glutamate ⇌ NADPH + NH3 + 2-Oxoglutarate + H+ in the cytosol. Glutamate Dehydrogenase 2 (EC 1.4.1.3, 1.4.1.4), encoded by boc:BG90_2146 or cex:CSE_04160 or boc:BG90_1857 or bok:DM82_2860 or blq:L21SP5_02560.
- 2-Oxoglutarate + GABA ⇌ L-Glutamate + 4-Oxobutanoate in the cytosol. Gaba Transaminase (EC 2.6.1.19), encoded by boc:BG90_2526 or boc:BG90_3734.
- ATP + NH3 + L-Glutamate → ADP + Phosphate + L-Glutamine + H+ in the cytosol. Glutamate-Ammonia Ligase (EC 6.3.1.2), encoded by bok:DM82_1923 or boc:BG90_4265 or boc:BG90_2761 or boc:BG90_6023 or boc:BG90_5248.
- H2O + L-Glutamine → NH3 + L-Glutamate in the cytosol. GLUN (EC 3.5.1.2, 3.5.1.38, 6.3.5.4), encoded by bok:DM82_4723 or boc:BG90_224 or haxi:HAALTHF_04080n or hht:F506_08165 or boc:BG90_226.
- NADP + 2 L-Glutamate ⇌ NADPH + 2-Oxoglutarate + L-Glutamine + H+ in the cytosol. GOGAT (EC 1.4.1.13), encoded by cex:CSE_04160 or boc:BG90_1857 or bok:DM82_2860 or blq:L21SP5_02560.
- 2-Oxoglutaramate + H2O ⇌ NH3 + 2-Oxoglutarate in the cytosol. 2-Oxoglutaramate amidohydrolase (EC 3.5.1.-, 3.5.1.111, 3.5.1.3), encoded by hgn:E6W36_08880.
- 2-Oxoglutarate + L-Alanine ⇌ Pyruvate + L-Glutamate in the cytosol. ALT (EC 2.6.1.2), encoded by boc:BG90_3175 or lhk:LHK_02491.
- L-Alanine + Glyoxalate ⇌ Pyruvate + Glycine in the cytosol. Alanine--Glyoxylate Aminotransferase (EC 2.6.1.44), encoded by parb:CJU94_02290.
- 2-Oxoglutarate + L-Aspartate ⇌ L-Glutamate + Oxaloacetate in the cytosol. 2-oxoglutarate-glutamate aminotransferase (EC 2.6.1.1), encoded by rrd:RradSPS_1685 or pmut:DPM13_18890.
- 2-Oxosuccinamate + H2O ⇌ NH3 + Oxaloacetate in the cytosol. 2-Oxosuccinamate amidohydrolase (EC 3.5.1.-, 3.5.1.3), encoded by hgn:E6W36_08880.
- H2O + ATP + L-Aspartate + L-Glutamine → L-Asparagine + PPi + AMP + L-Glutamate + 2 H+ in the cytosol. AS (EC 6.3.5.4), encoded by mcys:MCB1EB_1134 or boc:BG90_4255 or boc:BG90_5837 or boc:BG90_910.
- H2O + L-Asparagine → NH3 + L-Aspartate in the cytosol. ASNN (EC 3.5.1.1, 3.5.1.38), encoded by boc:BG90_3142 or slau:SLA_1544 or hht:F506_08165 or oan:Oant_0630.
- L-Aspartate + H+ → CO2 + L-Alanine in the cytosol. L-Aspartate 4-Carboxy-Lyase (L-Alanine-Forming) (EC 4.1.1.12), encoded by bgl:bglu_1g10380.
- ATP + L-Aspartate + Citrulline → PPi + AMP + 2 H+ + L-Argininosuccinate in the cytosol. ARGSS (EC 6.3.4.5), encoded by bok:DM82_3515 or boc:BG90_5363.
- L-Argininosuccinate ⇌ L-Arginine + Fumarate in the cytosol. 2-(Nomega-L-arginino)succinate arginine-lyase (fumarate-forming) (EC 4.3.2.1), encoded by bok:DM82_5240 or boc:BG90_5364 or boc:BG90_2918 or cbol:CGC65_22565 or sxi:SXIM_52650 or boc:BG90_586.
- L-Aspartate ⇌ NH3 + Fumarate in the cytosol. L-Aspartate ammonia-lyase (EC 3.5.1.38, 4.3.1.1), encoded by ial:IALB_2646 or nev:NTE_00759.
- H2O + O2 + L-Aspartate → NH3 + H2O2 + Oxaloacetate in the cytosol. L-ASPARTATE-OXIDASE-RXN (EC 1.4.3.16, 1.4.3.2), encoded by boc:BG90_719.
- 4-Oxobutanoate + H2O + NADP ⇌ NADPH + Succinate + 2 H+ in the cytosol. Succinate-Semialdehyde Dehydrogenase (Nad(P)+) (EC 1.2.1.16, 1.2.1.79), encoded by boc:BG90_4077 or boc:BG90_3735 or bok:DM82_3950.
- H2O + NAD + 4-Oxobutanoate ⇌ NADH + Succinate + 2 H+ in the cytosol. Succinate-semialdehyde dehydrogenase (EC 1.2.1.16, 1.2.1.24), encoded by boc:BG90_4077 or boc:BG90_3735 or bok:DM82_3950.

Subsystem: Alanine, aspartate and glutamate metabolism